Organism: Ramlibacter rhizophilus. Proteins placed by automatic annotation (unreviewed entries).

Sub-pathway: L-serine from 3-phospho-D-glycerate
Step 1 of 3: phosphoglycerate dehydrogenase (EC 1.1.1.95); 2-oxoglutarate reductase (EC 1.1.1.399). Genes: EZ242_06415 (A0A4Z0BSL0)
  (2R)-3-phosphoglycerate + NAD(+) = 3-phosphooxypyruvate + NADH + H(+) [RHEA:12641]
  (R)-2-hydroxyglutarate + NAD(+) = 2-oxoglutarate + NADH + H(+) [RHEA:49612]
Step 2 of 3: phosphoserine transaminase (EC 2.6.1.52). Genes: serC (EZ242_20070, A0A4Z0BDS8)
  O-phospho-L-serine + 2-oxoglutarate = 3-phosphooxypyruvate + L-glutamate [RHEA:14329]
  4-(phosphooxy)-L-threonine + 2-oxoglutarate = (R)-3-hydroxy-2-oxo-4-phosphooxybutanoate + L-glutamate [RHEA:16573]
Step 3 of 3: phosphoserine phosphatase (EC 3.1.3.3). Genes: serB (EZ242_18755, A0A4Z0BC02)
  O-phospho-D-serine + H2O = D-serine + phosphate [RHEA:24873]
  O-phospho-L-serine + H2O = L-serine + phosphate [RHEA:21208]

Pathway: L-serine biosynthesis (amino-acid biosynthesis) in Ramlibacter rhizophilus.
